EMBL GEMs Planomicrobium okeanokoites Marseille P2029: Methionine Metabolism
Organism: Planomicrobium okeanokoites Marseille P2029
22 reactions and 14 genes.
The model file names no subsystems; reactions are grouped by the subsystem or pathway that their identifiers have in BiGG, VMH, KEGG or MetaCyc, so a group may be only a fragment of its pathway.

1. 1 2 dihydroxy 3 keto 5 methylthiopentene dioxygenase  2 keto 4 methylthiobutyrate
   O2 + 1 2 dihydroxy 3 keto 5 methylthiopentene -> Formate + 2-keto-4-methylthiobutyrate  (cytosol)
   Genes: WP_084243507.1

2. Homoserine O trans acetylase, EC 2.3.1.31
   Acetyl-CoA + L-Homoserine <-> Coenzyme A + O Acetyl L homoserine  (cytosol)
   Genes: WP_084244039.1 or WP_084244040.1

3. O acetylhomoserine  thiol  lyase, EC 2.5.1.49
   Hydrogen sulfide + O Acetyl L homoserine -> Acetate + H+ + L-Homocysteine  (cytosol)
   Genes: WP_084244039.1 or WP_084244672.1

4. METS, EC 2.1.1.13
   5-Methyltetrahydrofolate + L-Homocysteine -> L-Methionine + 5,6,7,8-Tetrahydrofolate  (cytosol)
   Genes: WP_084242819.1

5. Methionine adenosyltransferase, EC 2.5.1.6
   ATP + H2O + L-Methionine -> S-Adenosyl-L-methionine + Phosphate + Diphosphate  (cytosol)
   Genes: WP_084246616.1

6. Cytosine 5 methyltransferase, EC 2.1.1.37
   S-Adenosyl-L-methionine + Cytosine <-> S-Adenosyl-L-homocysteine + H+ + 5-Methylcytosine  (cytosol)
   Genes: WP_084242394.1

7. S-adenosylhomocysteine nucleosidase, EC 3.2.2.9
   S-Adenosyl-L-homocysteine + H2O -> Adenine + S-Ribosyl-L-homocysteine  (cytosol)
   Genes: WP_084246203.1

8. S-ribosylhomocysteine cleavage enzyme, EC 4.4.1.21
   S-Ribosyl-L-homocysteine -> 4,5-dihydroxy-2,3-pentanedione + L-Homocysteine  (cytosol)
   Genes: WP_084246757.1

9. 4,5-dihydroxy-2,3-pentanedione cyclization (spontaneous)
   4,5-dihydroxy-2,3-pentanedione -> H2O + 4-hydroxy-5-methyl-3(2H)-furanone  (cytosol)
   Genes: none (spontaneous)

10. Methionine g lyase, EC 4.4.1.11
   H2O + L-Methionine -> 2-Oxobutanoate + Ammonium + Methanethiol  (cytosol)
   Genes: WP_084246527.1

11. Methionine oxidation (spontaneous)
   Hydrogen peroxide + L-Methionine -> H2O + L-Methionine Sulfoxide  (cytosol)
   Genes: none (spontaneous)

12. L-methionine-S-oxide reductase, EC 1.8.4.14
   L-Methionine Sulfoxide + Reduced thioredoxin -> H2O + L-Methionine + Oxidized thioredoxin  (cytosol)
   Genes: WP_084243955.1 or WP_084245662.1 or (WP_084243955.1 and WP_084246381.1)

13. Methionine oxidation 2 (spontaneous)
   Hydrogen peroxide + L-Methionine -> H2O + L-methionine-R-sulfoxide  (cytosol)
   Genes: none (spontaneous)

14. L-methionine-R-sulfoxide reductase, EC 1.8.4.14
   L-methionine-R-sulfoxide + Reduced thioredoxin -> H2O + L-Methionine + Oxidized thioredoxin  (cytosol)
   Genes: WP_084245662.1

15. Metb1, EC 2.5.1.48
   L-Cysteine + O Acetyl L homoserine -> Acetate + L-Cystathionine + H+  (cytosol)
   Genes: WP_084244672.1

16. Cystathionine g lyase, EC 4.4.1.1
   L-Cystathionine + H2O -> 2-Oxobutanoate + L-Cysteine + Ammonium  (cytosol)
   Genes: WP_084244672.1

17. O-succinylhomoserine lyase (L-cysteine), EC 2.5.1.48
   L-Cysteine + O-Succinyl-L-homoserine -> L-Cystathionine + H+ + Succinate  (cytosol)
   Genes: WP_084244039.1 or WP_084244672.1

18. Cystathionine b-lyase, EC 4.4.1.8
   L-Cystathionine + H2O -> L-Homocysteine + Ammonium + Pyruvate  (cytosol)
   Genes: WP_084242472.1 or WP_084244672.1

19. Homoserine O-succinyltransferase, EC 2.3.1.46
   L-Homoserine + Succinyl-CoA -> Coenzyme A + O-Succinyl-L-homoserine  (cytosol)

20. O succinylhomoserine lyase  H2S, EC 2.5.1.-, 2.5.1.48
   Hydrogen sulfide + O-Succinyl-L-homoserine -> L-Homocysteine + Succinate  (cytosol)
   Genes: WP_084244672.1

21. O-succinylhomoserine lyase (H2S), EC 2.5.1.48
   Hydrogen sulfide + O-Succinyl-L-homoserine -> H+ + L-Homocysteine + Succinate  (cytosol)
   Genes: WP_084244039.1 or WP_084244672.1

22. O succinylhomoserine lyase  elimination   reversible, EC 4.2.99.9
   H2O + O-Succinyl-L-homoserine -> 2-Oxobutanoate + H+ + Ammonium + Succinate  (cytosol)
   Genes: WP_084244672.1